Organism: Luteimonas marina. Proteins placed by automatic annotation (unreviewed entries).

Member: anhydro-N-acetylmuramic acid kinase (EC 2.7.1.170). Genes: anmK (FQY83_04925, A0A5C5U8V9)
  1,6-anhydro-N-acetyl-beta-muramate + ATP + H2O = N-acetyl-D-muramate 6-phosphate + ADP + H(+) [RHEA:24952]
Member: UDP-N-acetylmuramate L-alanyl-gamma-D-glutamyl-meso-2,6-diaminoheptanedioate ligase (EC 6.3.2.45). Genes: mpl (FQY83_15855, A0A5C5TXE9)
  UDP-N-acetyl-alpha-D-muramate + L-alanyl-gamma-D-glutamyl-meso-2,6-diaminopimelate + ATP = UDP-N-acetyl-alpha-D-muramoyl-L-alanyl-gamma-D-glutamyl-meso-2,6-diaminopimelate + ADP + phosphate + H(+) [RHEA:29563]
Other members. Genes: nagZ (FQY83_09895, A0A5C5U2T3)

Pathway: peptidoglycan recycling (cell wall biogenesis) in Luteimonas marina.
